Organism: Clavibacter lycopersici. Proteins placed by automatic annotation (unreviewed entries).

Sub-pathway: D-fructose 6-phosphate from D-ribulose 5-phosphate and formaldehyde
Step 1 of 2: 3-hexulose-6-phosphate synthase (EC 4.1.2.43). Genes: hxlA (DZG00_14825, A0A399SP21)
  D-ribulose 5-phosphate + formaldehyde = D-arabino-hex-3-ulose 6-phosphate [RHEA:25201]

Pathway: formaldehyde assimilation via RuMP pathway (one-carbon metabolism) in Clavibacter lycopersici.
